Organism: Rattus norvegicus (translated from human by orthology)
Evidence: text mining, prediction, high-throughput screens or automatic expansion of pathway diagrams; not curated as such by hand

Text-mined or predicted regulation:
Transcription factors without a cited paper, each regulates transcription of [this gene product]: A0A8I5ZMQ8, A6KC47, Egr1, Hnf4a [PAZAR, DoRothEA confidence D]; A6HJ62, A6IHA5, Mynn, Pax5, Tcf3, Zeb1 [ReMap, DoRothEA confidence D]; Ebf1 [ENCODE-proximal, ReMap, DoRothEA confidence D]; Ep300, Sp1, Tbp [ENCODE-distal]; Spi1 [ARACNe-GTEx, ENCODE-proximal, PAZAR, DoRothEA confidence D]

Target: Lat2
Identifier: G3V8Z1